Target: Nucb1
Organism: Mus musculus (translated from human by orthology)
Evidence: text mining, prediction, high-throughput screens or automatic expansion of pathway diagrams; not curated as such by hand
Identifier: Q02819
Protein name: Nucleobindin-1

Text-mined or predicted regulation:
Transcription factors without a cited paper, each regulates transcription of Nucb1: Cebpa, Ctcf, E2f1, Fos, Hnf4a, Spi1 [PAZAR, DoRothEA confidence D]; Creb3l1, Deaf1, Nr2c2, Six5, Zbtb11 [ReMap, DoRothEA confidence D]; Ets1 [PAZAR, ReMap, DoRothEA confidence B]; Stat1 [ENCODE-proximal, PAZAR, DoRothEA confidence D]; Znf143 [HOCOMOCO, ReMap, DoRothEA confidence C]